Gut microbiome atlas model msp_1209: Fatty acid biosynthesis
Organism: unclassified Alistipes (metagenomic species pangenome msp_1209)
32 reactions.
The model file names no subsystems; reactions are grouped by the subsystem or pathway that their identifiers have in BiGG, VMH, KEGG or MetaCyc, so a group may be only a fragment of its pathway.

- ATP + Acetyl-CoA + H2CO3 <-> ADP + Phosphate + H+ + Malonyl-CoA in the cytosol. Acetyl-CoA:carbon-dioxide ligase (ADP-forming) (EC 6.4.1.2), no gene assigned.
- ATP + CoA + H+ + Palmitate -> PPi + AMP + Palmitoyl-CoA in the cytosol. Palmitate:CoA ligase (AMP-forming) (EC 6.2.1.3), no gene assigned.
- NADH + H+ + But-2-enoyl-[acyl-carrier protein] -> NAD + Butyryl-ACP in the cytosol. Butyryl-[acyl-carrier protein]:malonyl-CoA (EC 1.3.1.9, 2.3.1.86), no gene assigned.
- H+ + Butyryl-ACP + Malonyl-acyl-carrierprotein- -> CO2 + 3-Oxohexanoyl-[acp] + ACP in the cytosol. butyryl-[acyl-carrier protein]:malonyl-[acyl-carrier-protein] (EC 2.3.1.41, 2.3.1.85, 2.3.1.86, 2.3.1.179, 2.3.1.180), no gene assigned.
- NADPH + H+ + 3-Oxohexanoyl-[acp] -> NADP + D-3-Hydroxyhexanoyl-[acp] in the cytosol. (3R)-3-Hydroxyhexanoyl-[acyl-carrier-protein]:NADP+ oxidoreductase (EC 1.1.1.100, 2.3.1.85, 2.3.1.86), no gene assigned.
- NADH + H+ + (2E)-Tetradecenoyl-[acp] -> NAD + Myristoyl-ACP in the cytosol. Tetradecanoyl-[acyl-carrier protein]:malonyl-CoA (EC 1.3.1.9, 2.3.1.86), no gene assigned.
- H+ + Myristoyl-ACP + Malonyl-acyl-carrierprotein- -> CO2 + 3-oxohexadecanoyl-acp + ACP in the cytosol. Tetradecanoyl-[acyl-carrier protein]:malonyl-[acyl-carrier-protein] (EC 2.3.1.41, 2.3.1.85, 2.3.1.86, 2.3.1.179, 2.3.1.180), no gene assigned.
- NADPH + H+ + 3-oxohexadecanoyl-acp -> NADP + R-3-hydroxypalmitoyl-acyl-carrierprotein- in the cytosol. (3R)-3-Hydroxypalmitoyl-[acyl-carrier-protein]:NADP+ oxidoreductase (EC 1.1.1.100, 2.3.1.85, 2.3.1.86), no gene assigned.
- NADH + H+ + (2E)-Dodecenoyl-[acp] -> NAD + Dodecanoyl-ACP in the cytosol. Dodecanoyl-[acyl-carrier protein]:malonyl-CoA (EC 1.3.1.9, 2.3.1.86), no gene assigned.
- H+ + Dodecanoyl-ACP + Malonyl-acyl-carrierprotein- -> CO2 + 3-oxotetradecanoyl-acp + ACP in the cytosol. dodecanoyl-[acyl-carrier-protein]:malonyl-[acyl-carrier-protein] (EC 2.3.1.41, 2.3.1.85, 2.3.1.86, 2.3.1.179, 2.3.1.180), no gene assigned.
- NADPH + H+ + 3-oxotetradecanoyl-acp -> NADP + HMA in the cytosol. (3R)-3-Hydroxytetradecanoyl-[acyl-carrier-protein]:NADP+ (EC 1.1.1.100, 2.3.1.85, 2.3.1.86), no gene assigned.
- NADH + H+ + (2E)-Octenoyl-[acp] -> NAD + Octanoyl-ACP in the cytosol. Octanoyl-[acyl-carrier protein]:malonyl-CoA (EC 1.3.1.9, 2.3.1.86), no gene assigned.
- H+ + Octanoyl-ACP + Malonyl-acyl-carrierprotein- -> CO2 + 3-oxodecanoyl-acp + ACP in the cytosol. Octanoyl-[acyl-carrier protein]:malonyl-[acyl-carrier-protein] (EC 2.3.1.41, 2.3.1.85, 2.3.1.86, 2.3.1.179, 2.3.1.180), no gene assigned.
- NADPH + H+ + 3-oxodecanoyl-acp -> NADP + (R)-3-Hydroxydecanoyl-[acyl-carrier protein] in the cytosol. (3R)-3-Hydroxydecanoyl-[acyl-carrier-protein]:NADP+ oxidoreductase (EC 1.1.1.100, 2.3.1.85, 2.3.1.86), no gene assigned.
- NADH + H+ + (2E)-Hexenoyl-[acp] -> NAD + Hexanoyl-ACP in the cytosol. Hexanoyl-[acyl-carrier protein]:malonyl-CoA (EC 1.3.1.9, 2.3.1.86), no gene assigned.
- H+ + Hexanoyl-ACP + Malonyl-acyl-carrierprotein- -> CO2 + 3-oxooctanoyl-acp + ACP in the cytosol. hexanoyl-[acyl-carrier protein]:malonyl-[acyl-carrier-protein] (EC 2.3.1.41, 2.3.1.85, 2.3.1.86, 2.3.1.179, 2.3.1.180), no gene assigned.
- NADPH + H+ + 3-oxooctanoyl-acp -> NADP + (R)-3-Hydroxyoctanoyl-[acyl-carrier protein] in the cytosol. (3R)-3-Hydroxyoctanoyl-[acyl-carrier-protein]:NADP+ oxidoreductase (EC 1.1.1.100, 2.3.1.85, 2.3.1.86), no gene assigned.
- NADH + H+ + (2E)-Decenoyl-[acp] -> NAD + Decanoyl-ACP in the cytosol. Decanoyl-[acyl-carrier protein]:malonyl-CoA (EC 1.3.1.9, 2.3.1.86), no gene assigned.
- H+ + Decanoyl-ACP + Malonyl-acyl-carrierprotein- -> CO2 + 3-oxododecanoyl-acp + ACP in the cytosol. Decanoyl-[acyl-carrier protein]:malonyl-[acyl-carrier-protein] (EC 2.3.1.41, 2.3.1.85, 2.3.1.86, 2.3.1.179, 2.3.1.180), no gene assigned.
- NADPH + H+ + 3-oxododecanoyl-acp -> NADP + D-3-Hydroxydodecanoyl-[acp] in the cytosol. (3R)-3-Hydroxydodecanoyl-[acyl-carrier-protein]:NADP+ oxidoreductase (EC 1.1.1.100, 2.3.1.85, 2.3.1.86), no gene assigned.
- NADH + H+ + (2E)-Hexadecenoyl-[acp] -> NAD + hexadecanoyl-acp in the cytosol. Hexadecanoyl-[acyl-carrier protein]:malonyl-CoA (EC 1.3.1.9, 2.3.1.86), no gene assigned.
- NADP + (R)-3-Hydroxybutanoyl-[acyl-carrier protein] <-> NADPH + H+ + Acetoacetyl-ACP in the cytosol. (3R)-3-Hydroxybutanoyl-[acyl-carrier protein]:NADP+ oxidoreductase (EC 1.1.1.100, 2.3.1.85, 2.3.1.86), no gene assigned.
- H+ + Malonyl-acyl-carrierprotein- + Acetyl-ACP -> CO2 + Acetoacetyl-ACP + ACP in the cytosol. Acyl-[acyl-carrier-protein]:malonyl-[acyl-carrier-protein] (EC 2.3.1.41, 2.3.1.85, 2.3.1.86, 2.3.1.179, 2.3.1.180), no gene assigned.
- NADPH + H+ + (2E)-Tetradecenoyl-[acp] -> NADP + Myristoyl-ACP in the cytosol. Tetradecanoyl-[acyl-carrier protein]:malonyl-CoA (EC 1.3.1.10, 2.3.1.85), no gene assigned.
- NADPH + H+ + (2E)-Octenoyl-[acp] -> NADP + Octanoyl-ACP in the cytosol. Octanoyl-[acyl-carrier protein]:malonyl-CoA (EC 1.3.1.10, 2.3.1.85), no gene assigned.
- NADPH + H+ + But-2-enoyl-[acyl-carrier protein] -> NADP + Butyryl-ACP in the cytosol. Butyryl-[acyl-carrier protein]:malonyl-CoA (EC 1.3.1.10), no gene assigned.
- NADPH + H+ + (2E)-Hexadecenoyl-[acp] -> NADP + hexadecanoyl-acp in the cytosol. Hexadecanoyl-[acyl-carrier protein:malonyl-CoA (EC 1.3.1.10, 2.3.1.85), no gene assigned.
- NADPH + H+ + (2E)-Dodecenoyl-[acp] -> NADP + Dodecanoyl-ACP in the cytosol. Dodecanoyl-[acyl-carrier protein]: malonyl-CoA (EC 1.3.1.10, 2.3.1.85), no gene assigned.
- NADPH + H+ + (2E)-Decenoyl-[acp] -> NADP + Decanoyl-ACP in the cytosol. Decanoyl-[acyl-carrier protein]:malonyl-CoA (EC 1.3.1.10, 2.3.1.85), no gene assigned.
- NADPH + H+ + (2E)-Hexenoyl-[acp] -> NADP + Hexanoyl-ACP in the cytosol. Hexanoyl-[acyl-carrier protein]:oxoacyl- and enoyl-reducing and (EC 1.3.1.10, 2.3.1.85), no gene assigned.
- NADPH + H+ + 3-Oxostearoyl-[acp] -> NADP + 3-Hydroxystearoyl-[acp] in the cytosol. 3oxoacyl-acp reductase (c18:0) (EC 1.1.1.100), no gene assigned.
- NADH + H+ + (2E)-Octadecenoyl-[acp] -> NAD + Stearoyl-[acyl-carrier protein] in the cytosol. rxn07579 (EC 1.3.1.-), no gene assigned.